MapMan bin: Cellular respiration > oxidative phosphorylation > NADH dehydrogenase complex > non-core modules > component P2
Species: Oryza sativa Japonica Group
Database: MapMan bin assignment (MapMan store resource 541)
Identifier: 2.4.1.4.9
Parent bin: Cellular respiration > oxidative phosphorylation > NADH dehydrogenase complex > non-core modules

Genes assigned to this bin (2):
- LOC4346313 (uncharacterized protein At2g27730, mitochondrial)
- LOC4347900 (uncharacterized protein At2g27730, mitochondrial)
